One subsystem of Gut microbiome atlas model msp_0009, a genome-scale metabolic model of [Clostridium] bolteae (metagenomic species pangenome msp_0009): 7 reactions.
The model file names no subsystems; reactions are grouped by the subsystem or pathway that their identifiers have in BiGG, VMH, KEGG or MetaCyc, so a group may be only a fragment of its pathway.

1. Selenomethionine methanethiol-lyase (deaminating), EC 4.4.1.11
   H2O + Selenomethionine <-> NH3 + 2-Oxobutyrate + Methaneselenol  (cytosol)

2. O-Succinyl-L-homoserine succinate-lyase (adding cysteine), EC 2.5.1.48
   Selenocysteine + O-Succinylhomoserine <-> Succinate + H+ + Selenocystathionine  (cytosol)

3. Selenocystathionine L-homocysteine-lyase (deaminating), EC 4.4.1.8
   H2O + Selenocystathionine -> NH3 + Pyruvate + Selenohomocysteine  (cytosol)

4. O-Phosphorylhomoserine succinate-lyase (adding cysteine), EC 2.5.1.48
   Selenocysteine + O-Phosphorylhomoserine <-> Phosphate + H+ + Selenocystathionine  (cytosol)

5. Hydrogen selenide:NADP+ oxidoreductase, EC 1.8.1.-
   3 NADPH + 3 H+ + Selenite -> 3 H2O + 3 NADP + Selenide  (cytosol)

6. ATP:selenide, water phosphotransferase, EC 2.7.9.3
   H2O + ATP + Selenide <-> Phosphate + AMP + 2 H+ + Selenophosphate  (cytosol)

7. selenocysteine synthase, EC 2.9.1.1
   2 H+ + Selenophosphate + L-Seryl-tRNA(Sec) <-> Phosphate + L-Selenocysteinyl-tRNA(Sec)  (cytosol)

Subsystem: Selenocompound metabolism